Pathway: vitamin K cycle pathway
Species: Mus musculus
Database: Rat Genome Database Pathway Ontology annotations
Description: The vitamin K cycle is an essential aspect of its metabolism. The carboxylation of glutamate residues in vitamin K-dependent (VKD) proteins, necessary for their function, requires a reduced form of vitamin K as a cofactor. The resulting oxidized compound is converted back to the reduced form via a two-step reduction reaction. Natural and synthetic antagonists block the cycle and thus, the VKD protein modification. VKD proteins include coagulation factors; antagonists are used as anti-coagulation, anti-thrombotic agents.
Identifier: PW:0002592
Parent terms: is a vitamin K metabolic pathway
Evidence codes: ISO sequence orthology

Genes annotated directly (2):
- Ggcx (gamma-glutamyl carboxylase): ISO PMID:26663892
- Vkorc1 (vitamin K epoxide reductase complex, subunit 1): ISO PMID:26663892
